One subsystem of Nitrospiraceae bacterium isolate NOB01 (Dengtongchu/Genome-metabolic-model), a genome-scale metabolic model of Nitrospiraceae bacterium: 7 reactions and 3 genes.
The model file names no subsystems; reactions are grouped by the subsystem or pathway that their identifiers have in BiGG, VMH, KEGG or MetaCyc, so a group may be only a fragment of its pathway.

reaction | equation | compartment | EC | gene rule | PMID
Adenylate kinase (Inorganic triphosphate) | AMP + Inorganic triphosphate <=> ADP + Diphosphate | cytosol | 2.7.4.3 | MEX5212627_1 | -
Adenylate kinase (Inorganic triphosphate) | AMP + Inorganic triphosphate <=> ADP + Diphosphate | cytosol | - | MEX5212627_1 | -
CTP synthase  NH3 | ATP + Ammonium + UTP => ADP + CTP + 2 H+ + Phosphate | cytosol | 6.3.4.2 | MEX5213502_1 | -
Deoxyuridine phosphorylase | Deoxyuridine + Phosphate <=> 2-Deoxy-D-ribose 1-phosphate + Uracil | cytosol | - | - | -
Purine-nucleoside phosphorylase (Deoxyinosine) | Deoxyinosine + Phosphate <=> 2-Deoxy-D-ribose 1-phosphate + Hypoxanthine | cytosol | - | - | -
5-Methylcytosine aminohydrolase | 5-Methylcytosine + H2O + H+ => Ammonium + Thymine | cytosol | 3.5.4.1 | MEX5214590_1 | -
NAD kinase dTTP | DTTP + NAD+ <=> DTDP + NADP+ + H+ | cytosol | - | - | -

Subsystem: Nucleotide Metabolism